GMP biosynthesis in Rasiella rasia

Class: Purine metabolism. Proteins placed by automatic annotation (unreviewed entries).

Sub-pathway: GMP from XMP (L-Gln route)
Step 1 of 1: GMP synthase (glutamine-hydrolyzing) (EC 6.3.5.2). Genes: guaA (G5B37_05210, A0A6G6GMQ7)
  XMP + L-glutamine + ATP + H2O = GMP + L-glutamate + AMP + diphosphate + 2 H(+) [RHEA:11680]
